# RNA biosynthesis > transcriptional regulation > AHL transcription factor superfamily

Organism: Schrenkiella parvula
Source: MapMan bin assignment (PLAZA 5.0)

RNA biosynthesis > transcriptional regulation > AHL transcription factor superfamily > clade-A transcription factor (AHL) (14):
Sp7g33180 Sp3g03410 Sp7g12550 Sp6g05450 Sp4g25070 Sp7g20860 Sp7g16300 Sp1g18600 Sp5g02380 Sp6g10970 Sp4g27460 Sp5g06920 Sp4g17490 Sp5g31660

RNA biosynthesis > transcriptional regulation > AHL transcription factor superfamily > clade-B transcription factor (AHL) (16):
Sp2g01140 Sp2g11470 Sp2g20150 Sp2g25460 Sp3g03430 Sp4g15970 Sp4g27920 Sp5g02070 Sp6g00260 Sp6g05420 Sp6g13830 Sp7g00680 Sp7g16160 Sp7g20830 Sp7g23340 SpUn0010_0160

Identifier: 15.5.8
Parent bin: RNA biosynthesis > transcriptional regulation
Child terms with annotated genes: RNA biosynthesis > transcriptional regulation > AHL transcription factor superfamily > clade-A transcription factor (AHL) (14); RNA biosynthesis > transcriptional regulation > AHL transcription factor superfamily > clade-B transcription factor (AHL) (16)
